One subsystem of EMBL GEMs Nocardia pseudobrasiliensis NBRC 108224, a genome-scale metabolic model of Nocardia pseudobrasiliensis NBRC 108224: 112 reactions and 62 genes.
The model file names no subsystems; reactions are grouped by the subsystem or pathway that their identifiers have in BiGG, VMH, KEGG or MetaCyc, so a group may be only a fragment of its pathway.

1. 3-oxoacyl-[acyl-carrier-protein] reductase (n-C4:0), EC 1.1.1.100
   Acetoacetyl-ACP + H+ + NADPH <-> (3R)-3-Hydroxyacyl-[acyl-carrier protein] + NADP+  (cytosol)
   Genes: WP_067995042.1 or WP_067999288.1 or WP_068000986.1 or WP_068002737.1 or WP_068006099.1 or WP_082876172.1

2. 3-hydroxyacyl-[acyl-carrier-protein] dehydratase (n-C4:0), EC 4.2.1.58
   (3R)-3-Hydroxyacyl-[acyl-carrier protein] -> But-2-enoyl-[acyl-carrier protein] + H2O  (cytosol)
   Genes: WP_082876585.1

3. Enoyl-[acyl-carrier-protein] reductase (NADH) (n-C4:0), EC 2.3.1.-
   But-2-enoyl-[acyl-carrier protein] + H+ + NADH -> Butyryl-ACP (n-C4:0ACP) + NAD+  (cytosol)
   Genes: WP_068002791.1

4. 3-oxoacyl-[acyl-carrier-protein] synthase (n-C6:0), EC 2.3.1.86
   Butyryl-ACP (n-C4:0ACP) + H+ + Malonyl-[acyl-carrier protein] -> 3-Oxohexanoyl-[acyl-carrier protein] + Acyl carrier protein + CO2  (cytosol)
   Genes: WP_067990932.1 or WP_067999258.1 or WP_068000952.1

5. 3-oxoacyl-[acyl-carrier-protein] reductase (n-C6:0), EC 2.3.1.86
   3-Oxohexanoyl-[acyl-carrier protein] + H+ + NADPH <-> (R)-3-Hydroxyhexanoyl-[acyl-carrier protein] + NADP+  (cytosol)
   Genes: WP_067995042.1 or WP_067999288.1 or WP_068000986.1 or WP_068002737.1 or WP_068006099.1 or WP_082876172.1

6. 3-hydroxyacyl-[acyl-carrier-protein] dehydratase (n-C6:0), EC 4.2.1.59
   (R)-3-Hydroxyhexanoyl-[acyl-carrier protein] -> H2O + Trans-Hex-2-enoyl-[acyl-carrier protein]  (cytosol)
   Genes: WP_082876585.1

7. Enoyl-[acyl-carrier-protein] reductase (NADH) (n-C6:0), EC 2.3.1.-
   H+ + NADH + Trans-Hex-2-enoyl-[acyl-carrier protein] -> Hexanoyl-ACP (n-C6:0ACP) + NAD+  (cytosol)
   Genes: WP_068002791.1

8. 3-oxoacyl-[acyl-carrier-protein] synthase (n-C8:0), EC 2.3.1.86
   H+ + Hexanoyl-ACP (n-C6:0ACP) + Malonyl-[acyl-carrier protein] -> 3-Oxooctanoyl-[acyl-carrier protein] + Acyl carrier protein + CO2  (cytosol)
   Genes: WP_067990932.1 or WP_067999258.1 or WP_068000952.1

9. 3-oxoacyl-[acyl-carrier-protein] reductase (n-C8:0), EC 2.3.1.86
   3-Oxooctanoyl-[acyl-carrier protein] + H+ + NADPH <-> (R)-3-Hydroxyoctanoyl-[acyl-carrier protein] + NADP+  (cytosol)
   Genes: WP_067995042.1 or WP_067999288.1 or WP_068000986.1 or WP_068002737.1 or WP_068006099.1 or WP_082876172.1

10. 3-hydroxyacyl-[acyl-carrier-protein] dehydratase (n-C8:0), EC 4.2.1.59
   (R)-3-Hydroxyoctanoyl-[acyl-carrier protein] -> H2O + Trans-Oct-2-enoyl-[acyl-carrier protein]  (cytosol)
   Genes: WP_082876585.1

11. Enoyl-[acyl-carrier-protein] reductase (NADH) (n-C8:0), EC 2.3.1.-
   H+ + NADH + Trans-Oct-2-enoyl-[acyl-carrier protein] -> NAD+ + Octanoyl-ACP (n-C8:0ACP)  (cytosol)
   Genes: WP_068002791.1

12. 3-oxoacyl-[acyl-carrier-protein] synthase (n-C10:0), EC 2.3.1.86
   H+ + Malonyl-[acyl-carrier protein] + Octanoyl-ACP (n-C8:0ACP) -> 3-Oxodecanoyl-[acyl-carrier protein] + Acyl carrier protein + CO2  (cytosol)
   Genes: WP_067990932.1 or WP_067999258.1 or WP_068000952.1

13. 3-oxoacyl-[acyl-carrier-protein] reductase (n-C10:0), EC 2.3.1.86
   3-Oxodecanoyl-[acyl-carrier protein] + H+ + NADPH <-> (R)-3-Hydroxydecanoyl-[acyl-carrier protein] + NADP+  (cytosol)
   Genes: WP_067995042.1 or WP_067999288.1 or WP_068000986.1 or WP_068002737.1 or WP_068006099.1 or WP_082876172.1

14. 3-hydroxyacyl-[acyl-carrier-protein] dehydratase (n-C10:0), EC 4.2.1.59
   (R)-3-Hydroxydecanoyl-[acyl-carrier protein] -> H2O + Trans-Dec-2-enoyl-[acyl-carrier protein]  (cytosol)
   Genes: WP_082876585.1

15. Enoyl-[acyl-carrier-protein] reductase (NADH) (n-C10:0), EC 2.3.1.-
   H+ + NADH + Trans-Dec-2-enoyl-[acyl-carrier protein] -> Decanoyl-ACP (n-C10:0ACP) + NAD+  (cytosol)
   Genes: WP_068002791.1

16. 3-oxoacyl-[acyl-carrier-protein] synthase (n-C12:0), EC 2.3.1.86
   Decanoyl-ACP (n-C10:0ACP) + H+ + Malonyl-[acyl-carrier protein] -> 3-Oxododecanoyl-[acyl-carrier protein] + Acyl carrier protein + CO2  (cytosol)
   Genes: WP_067990932.1 or WP_067999258.1 or WP_068000952.1

17. 3-oxoacyl-[acyl-carrier-protein] reductase (n-C12:0), EC 2.3.1.86
   3-Oxododecanoyl-[acyl-carrier protein] + H+ + NADPH <-> (R)-3-Hydroxydodecanoyl-[acyl-carrier protein] + NADP+  (cytosol)
   Genes: WP_067995042.1 or WP_067999288.1 or WP_068000986.1 or WP_068002737.1 or WP_068006099.1 or WP_082876172.1

18. 3-hydroxyacyl-[acyl-carrier-protein] dehydratase (n-C12:0), EC 4.2.1.59
   (R)-3-Hydroxydodecanoyl-[acyl-carrier protein] -> H2O + Trans-Dodec-2-enoyl-[acyl-carrier protein]  (cytosol)
   Genes: WP_082876585.1

19. Enoyl-[acyl-carrier-protein] reductase (NADH) (n-C12:0), EC 2.3.1.-
   H+ + NADH + Trans-Dodec-2-enoyl-[acyl-carrier protein] -> Dodecanoyl-ACP (n-C12:0ACP) + NAD+  (cytosol)
   Genes: WP_068002791.1

20. 3-oxoacyl-[acyl-carrier-protein] synthase (n-C14:0), EC 2.3.1.86
   Dodecanoyl-ACP (n-C12:0ACP) + H+ + Malonyl-[acyl-carrier protein] -> 3-Oxotetradecanoyl-[acyl-carrier protein] + Acyl carrier protein + CO2  (cytosol)
   Genes: WP_067990932.1 or WP_067999258.1 or WP_068000952.1

21. 3-oxoacyl-[acyl-carrier-protein] reductase (n-C14:0), EC 2.3.1.86
   3-Oxotetradecanoyl-[acyl-carrier protein] + H+ + NADPH <-> (R)-3-Hydroxytetradecanoyl-[acyl-carrier protein] + NADP+  (cytosol)
   Genes: WP_067995042.1 or WP_067999288.1 or WP_068000986.1 or WP_068002737.1 or WP_068006099.1 or WP_082876172.1

22. 3-hydroxyacyl-[acyl-carrier-protein] dehydratase (n-C14:0), EC 4.2.1.59
   (R)-3-Hydroxytetradecanoyl-[acyl-carrier protein] -> H2O + Trans-Tetradec-2-enoyl-[acyl-carrier protein]  (cytosol)
   Genes: WP_082876585.1

23. Enoyl-[acyl-carrier-protein] reductase (NADH) (n-C14:0), EC 2.3.1.-
   H+ + NADH + Trans-Tetradec-2-enoyl-[acyl-carrier protein] -> Myristoyl-ACP (n-C14:0ACP) + NAD+  (cytosol)
   Genes: WP_068002791.1

24. 3-oxoacyl-[acyl-carrier-protein] synthase (n-C16:0), EC 2.3.1.86
   H+ + Malonyl-[acyl-carrier protein] + Myristoyl-ACP (n-C14:0ACP) -> 3-Oxohexadecanoyl-[acyl-carrier protein] + Acyl carrier protein + CO2  (cytosol)
   Genes: WP_067990932.1 or WP_067999258.1 or WP_068000952.1

25. 3-oxoacyl-[acyl-carrier-protein] reductase (n-C16:0), EC 2.3.1.86
   3-Oxohexadecanoyl-[acyl-carrier protein] + H+ + NADPH <-> R-3-hydroxypalmitoyl-[acyl-carrier protein] + NADP+  (cytosol)
   Genes: WP_067995042.1 or WP_067999288.1 or WP_068000986.1 or WP_068002737.1 or WP_068006099.1 or WP_082876172.1

26. 3-hydroxyacyl-[acyl-carrier-protein] dehydratase (n-C16:0), EC 4.2.1.59
   R-3-hydroxypalmitoyl-[acyl-carrier protein] -> H2O + Trans-Hexadec-2-enoyl-[acyl-carrier protein]  (cytosol)
   Genes: WP_082876585.1

27. Enoyl-[acyl-carrier-protein] reductase (NADH) (n-C16:0), EC 1.3.1.9
   H+ + NADH + Trans-Hexadec-2-enoyl-[acyl-carrier protein] -> NAD+ + Palmitoyl-ACP (n-C16:0ACP)  (cytosol)
   Genes: WP_068002791.1

28. 3-oxoacyl-[acyl-carrier-protein] synthase (n-C18:0), EC 2.3.1.41
   H+ + Malonyl-[acyl-carrier protein] + Palmitoyl-ACP (n-C16:0ACP) -> 3-Oxooctadecanoyl-[acyl-carrier protein] + Acyl carrier protein + CO2  (cytosol)
   Genes: WP_067990932.1 or WP_067999258.1 or WP_068000952.1

29. 3-oxoacyl-[acyl-carrier-protein] reductase (n-C18:0), EC 1.1.1.100
   3-Oxooctadecanoyl-[acyl-carrier protein] + H+ + NADPH <-> (R)-3-Hydroxyoctadecanoyl-[acyl-carrier protein] + NADP+  (cytosol)
   Genes: WP_067995042.1 or WP_067999288.1 or WP_068000986.1 or WP_068002737.1 or WP_068006099.1 or WP_082876172.1

30. 3-hydroxyacyl-[acyl-carrier-protein] dehydratase (n-C18:0), EC 4.2.1.61
   (R)-3-Hydroxyoctadecanoyl-[acyl-carrier protein] -> H2O + Trans-octadec-2-enoyl-[acyl-carrier protein]  (cytosol)
   Genes: WP_082876585.1

31. Enoyl-[acyl-carrier-protein] reductase (NADH) (n-C18:0), EC 1.3.1.9
   H+ + NADH + Trans-octadec-2-enoyl-[acyl-carrier protein] -> NAD+ + Octadecanoyl-ACP (n-C18:0ACP)  (cytosol)
   Genes: WP_068002791.1

32. Acyl-[acyl-carrier-protein] synthetase (n-C14:0), EC 6.2.1.20
   Acyl carrier protein + ATP + Tetradecanoate (n-C14:0) -> AMP + Myristoyl-ACP (n-C14:0ACP) + Diphosphate  (cytosol)
   Genes: WP_067998704.1 or WP_068009218.1

33. Acyl-[acyl-carrier-protein] synthetase  (n-C14:1), EC 6.2.1.20
   Acyl carrier protein + ATP + Tetradecenoate (n-C14:1) -> AMP + Diphosphate + Cis-tetradec-7-enoyl-[acyl-carrier protein] (n-C14:1)  (cytosol)
   Genes: WP_067998704.1 or WP_068009218.1

34. 3-oxoacyl-[acyl-carrier-protein] synthase (n-C16:1), EC 2.3.1.41
   H+ + Malonyl-[acyl-carrier protein] + Cis-tetradec-7-enoyl-[acyl-carrier protein] (n-C14:1) -> 3-oxo-cis-palm-9-eoyl-[acyl-carrier protein] + Acyl carrier protein + CO2  (cytosol)
   Genes: WP_067990932.1 or WP_067999258.1

35. 3-oxoacyl-[acyl-carrier-protein] reductase (n-C16:1), EC 1.1.1.100
   3-oxo-cis-palm-9-eoyl-[acyl-carrier protein] + H+ + NADPH -> (R)-3-hydroxy-cis-palm-9-eoyl-[acyl-carrier protein] + NADP+  (cytosol)
   Genes: WP_067995042.1 or WP_067999288.1 or WP_068000986.1 or WP_068002737.1 or WP_068006099.1 or WP_082876172.1

36. 3-hydroxyacyl-[acyl-carrier-protein] dehydratase (n-C16:1), EC 4.2.1.61
   (R)-3-hydroxy-cis-palm-9-eoyl-[acyl-carrier protein] -> H2O + Trans-3-cis-9-palmitoleoyl-[acyl-carrier protein]  (cytosol)
   Genes: WP_082876585.1

37. Enoyl-[acyl-carrier-protein] reductase (NADH) (n-C16:1), EC 1.3.1.9
   H+ + NADH + Trans-3-cis-9-palmitoleoyl-[acyl-carrier protein] -> Cis-hexadec-9-enoyl-[acyl-carrier protein] (n-C16:1) + NAD+  (cytosol)
   Genes: WP_068002791.1

38. 3-oxoacyl-[acyl-carrier-protein] synthase (n-C18:1), EC 2.3.1.179
   H+ + Cis-hexadec-9-enoyl-[acyl-carrier protein] (n-C16:1) + Malonyl-[acyl-carrier protein] -> 3-oxo-cis-vacc-11-enoyl-[acyl-carrier protein] + Acyl carrier protein + CO2  (cytosol)
   Genes: WP_067990932.1 or WP_067999258.1 or WP_068000952.1

39. 3-oxoacyl-[acyl-carrier-protein] reductase (n-C18:1), EC 1.1.1.100
   3-oxo-cis-vacc-11-enoyl-[acyl-carrier protein] + H+ + NADPH -> (R)-3-hydroxy-cis-vacc-11-enoyl-[acyl-carrier protein] + NADP+  (cytosol)
   Genes: WP_067995042.1 or WP_067999288.1 or WP_068000986.1 or WP_068002737.1 or WP_068006099.1 or WP_082876172.1

40. 3-hydroxyacyl-[acyl-carrier-protein] dehydratase (n-C18:1), EC 4.2.1.61
   (R)-3-hydroxy-cis-vacc-11-enoyl-[acyl-carrier protein] -> H2O + Trans-3-cis-11-vacceoyl-[acyl-carrier protein]  (cytosol)
   Genes: WP_082876585.1

41. Enoyl-[acyl-carrier-protein] reductase (NADH) (n-C18:1), EC 1.3.1.9
   H+ + NADH + Trans-3-cis-11-vacceoyl-[acyl-carrier protein] -> NAD+ + Cis-octadec-11-enoyl-[acyl-carrier protein] (n-C18:1)  (cytosol)
   Genes: WP_068002791.1

42. Acyl-[acyl-carrier-protein] synthetase  (n-C16:0), EC 6.2.1.20
   Acyl carrier protein + ATP + Hexadecanoate (n-C16:0) -> AMP + Palmitoyl-ACP (n-C16:0ACP) + Diphosphate  (cytosol)
   Genes: WP_067998704.1 or WP_068009218.1

43. Acyl-[acyl-carrier-protein] synthetase  (n-C16:1)
   Acyl carrier protein + ATP + Hexadecenoate (n-C16:1) -> AMP + Cis-hexadec-9-enoyl-[acyl-carrier protein] (n-C16:1) + Diphosphate  (cytosol)
   Genes: WP_067998704.1 or WP_068009218.1

44. Acyl-[acyl-carrier-protein] synthetase  (n-C18:1)
   Acyl carrier protein + ATP + Octadecenoate (n-C18:1) -> AMP + Cis-octadec-11-enoyl-[acyl-carrier protein] (n-C18:1) + Diphosphate  (cytosol)
   Genes: WP_067998704.1 or WP_068009218.1

45. Acyl-[acyl-carrier-protein] synthetase  (n-C18:0), EC 6.2.1.20
   Acyl carrier protein + ATP + Octadecanoate (n-C18:0) -> AMP + Octadecanoyl-ACP (n-C18:0ACP) + Diphosphate  (cytosol)
   Genes: WP_067998704.1 or WP_068009218.1

46. Acyl-[acyl-carrier-protein] synthetase  (n-C12:0), EC 6.2.1.
   Acyl carrier protein + ATP + Dodecanoate (n-C12:0) -> AMP + Dodecanoyl-ACP (n-C12:0ACP) + Diphosphate  (cytosol)
   Genes: WP_067998704.1 or WP_068009218.1

47. Acyl-[acyl-carrier-protein] synthetase  (n-C10:0), EC 6.2.1.20
   Acyl carrier protein + ATP + Decanoate (n-C10:0) -> AMP + Decanoyl-ACP (n-C10:0ACP) + Diphosphate  (cytosol)
   Genes: WP_067998704.1 or WP_068009218.1

48. Acyl-[acyl-carrier-protein] synthetase  (n-C8:0), EC 6.2.1.
   Acyl carrier protein + ATP + Octanoate (n-C8:0) -> AMP + Octanoyl-ACP (n-C8:0ACP) + Diphosphate  (cytosol)
   Genes: WP_067998704.1 or WP_068009218.1

49. Trans-2-decenoyl-ACP isomerase
   Trans-Dec-2-enoyl-[acyl-carrier protein] <-> Cis-dec-3-enoyl-[acyl-carrier protein] (n-C10:1)  (cytosol)
   Genes: WP_082876585.1

50. 3-oxoacyl-[acyl-carrier-protein] synthase (n-C12:1), EC 2.3.1.41
   Cis-dec-3-enoyl-[acyl-carrier protein] (n-C10:1) + H+ + Malonyl-[acyl-carrier protein] -> 3-oxo-cis-dodec-5-enoyl-[acyl-carrier protein] + Acyl carrier protein + CO2  (cytosol)
   Genes: WP_067990932.1 or WP_067999258.1

51. 3-oxoacyl-[acyl-carrier-protein] reductase (n-C12:1), EC 1.1.1.100
   3-oxo-cis-dodec-5-enoyl-[acyl-carrier protein] + H+ + NADPH -> (R)-3-hydroxy-cis-dodec-5-enoyl-[acyl-carrier protein] + NADP+  (cytosol)
   Genes: WP_067995042.1 or WP_067999288.1 or WP_068000986.1 or WP_068002737.1 or WP_068006099.1 or WP_082876172.1

52. 3-hydroxyacyl-[acyl-carrier-protein] dehydratase (n-C12:1), EC 4.2.1.61
   (R)-3-hydroxy-cis-dodec-5-enoyl-[acyl-carrier protein] -> H2O + Trans-3-cis-5-dodecenoyl-[acyl-carrier protein]  (cytosol)
   Genes: WP_082876585.1

53. Enoyl-[acyl-carrier-protein] reductase (NADH) (n-C12:1), EC 1.3.1.9
   H+ + NADH + Trans-3-cis-5-dodecenoyl-[acyl-carrier protein] -> Cis-dodec-5-enoyl-[acyl-carrier protein] (n-C12:1) + NAD+  (cytosol)
   Genes: WP_068002791.1

54. 3-oxoacyl-[acyl-carrier-protein] synthase (n-C14:1), EC 2.3.1.41
   Cis-dodec-5-enoyl-[acyl-carrier protein] (n-C12:1) + H+ + Malonyl-[acyl-carrier protein] -> 3-oxo-cis-myristol-7-eoyl-[acyl-carrier protein] + Acyl carrier protein + CO2  (cytosol)
   Genes: WP_067990932.1 or WP_067999258.1

55. 3-oxoacyl-[acyl-carrier-protein] reductase (n-C14:1), EC 1.1.1.100
   3-oxo-cis-myristol-7-eoyl-[acyl-carrier protein] + H+ + NADPH -> (R)-3-hydroxy-cis-myristol-7-eoyl-[acyl-carrier protein] + NADP+  (cytosol)
   Genes: WP_067995042.1 or WP_067999288.1 or WP_068000986.1 or WP_068002737.1 or WP_068006099.1 or WP_082876172.1

56. 3-hydroxyacyl-[acyl-carrier-protein] dehydratase (n-C14:1), EC 4.2.1.61
   (R)-3-hydroxy-cis-myristol-7-eoyl-[acyl-carrier protein] -> H2O + Trans-3-cis-7-myristoleoyl-[acyl-carrier protein]  (cytosol)
   Genes: WP_082876585.1

57. Enoyl-[acyl-carrier-protein] reductase (NADH) (n-C14:1), EC 1.3.1.9
   H+ + NADH + Trans-3-cis-7-myristoleoyl-[acyl-carrier protein] -> NAD+ + Cis-tetradec-7-enoyl-[acyl-carrier protein] (n-C14:1)  (cytosol)
   Genes: WP_068002791.1

58. D-alanine-D-alanine ligase (reversible), EC 6.3.2.4
   2 D-Alanine + ATP <-> ADP + D-Alanyl-D-alanine + H+ + Phosphate  (cytosol)
   Genes: WP_067991743.1 or WP_068003261.1 or WP_082875614.1

59. UDP-N-acetylmuramoyl-L-alanyl-D-glutamyl-meso-2,6-diaminopimeloyl-D-alanyl-D-alanine synthetase, EC 6.3.2.10
   D-Alanyl-D-alanine + ATP + UDP-N-acetylmuramoyl-L-alanyl-D-gamma-glutamyl-meso-2,6-diaminopimelate -> ADP + H+ + Phosphate + UDP-N-acetylmuramoyl-L-alanyl-D-glutamyl-meso-2,6-diaminopimeloyl-D-alanyl-D-alanine  (cytosol)
   Genes: WP_068006290.1

60. Phospho-N-acetylmuramoyl-pentapeptide-transferase (meso-2,6-diaminopimelate), EC 2.7.8.13
   Undecaprenyl phosphate + UDP-N-acetylmuramoyl-L-alanyl-D-glutamyl-meso-2,6-diaminopimeloyl-D-alanyl-D-alanine -> Undecaprenyl-diphospho-N-acetylmuramoyl-L-alanyl-D-glutamyl-meso-2,6-diaminopimeloyl-D-alanyl-D-alanine + UMP  (cytosol)
   Genes: WP_062513944.1

61. UDP-N-acetylglucosamine-N-acetylmuramyl-(pentapeptide)pyrophosphoryl-undecaprenol N-acetylglucosamine transferase, EC 2.4.1.227
   UDP-N-acetyl-D-glucosamine + Undecaprenyl-diphospho-N-acetylmuramoyl-L-alanyl-D-glutamyl-meso-2,6-diaminopimeloyl-D-alanyl-D-alanine -> H+ + Undecaprenyl-diphospho-N-acetylmuramoyl-(N-acetylglucosamine)-L-ala-D-glu-meso-2,6-diaminopimeloyl-D-ala-D-ala + UDP  (cytosol)
   Genes: WP_067995873.1

62. Ethanolamine ammonia-lyase, EC 4.3.1.7
   Ethanolamine -> Acetaldehyde + Ammonium  (cytosol)
   Genes: WP_067996619.1 and WP_067996622.1

63. Fatty-acid-CoA ligase (decanoate transport via vectoral Co-A coupling)
   ATP [cytosol] + CoA [cytosol] + Decanoate (n-C10:0) [periplasm] + H+ [periplasm] -> AMP [cytosol] + Decanoyl-CoA (n-C10:0CoA) [cytosol] + H+ [cytosol] + Diphosphate [cytosol]
   Genes: WP_067990830.1 or WP_068002110.1 or WP_068007056.1 or WP_068008729.1 or WP_068008778.1 or WP_068008895.1 or WP_068009218.1 or WP_082875575.1 or WP_082876618.1

64. Fatty-acid-CoA thioesterase (decanoate), EC 3.1.2.2
   Decanoyl-CoA (n-C10:0CoA) + H2O -> CoA + Decanoate (n-C10:0) + H+  (cytosol)
   Genes: WP_067998817.1

65. Fatty-acid-CoA ligase (dodecanoate transport via vectoral Co-A coupling)
   ATP [cytosol] + CoA [cytosol] + Dodecanoate (n-C12:0) [periplasm] + H+ [periplasm] -> AMP [cytosol] + Dodecanoyl-CoA (n-C12:0CoA) [cytosol] + H+ [cytosol] + Diphosphate [cytosol]
   Genes: WP_067990830.1 or WP_068002110.1 or WP_068007056.1 or WP_068008729.1 or WP_068008778.1 or WP_068008895.1 or WP_068009218.1 or WP_082875575.1 or WP_082876618.1

66. Fatty-acid-CoA thioesterase (dodecanoate), EC 3.1.2.2
   Dodecanoyl-CoA (n-C12:0CoA) + H2O -> CoA + Dodecanoate (n-C12:0) + H+  (cytosol)
   Genes: WP_067998817.1

67. Fatty-acid-CoA ligase (tetradecanoate transport via vectoral Co-A coupling)
   ATP [cytosol] + CoA [cytosol] + H+ [periplasm] + Tetradecanoate (n-C14:0) [periplasm] -> AMP [cytosol] + H+ [cytosol] + Diphosphate [cytosol] + Tetradecanoyl-CoA (n-C14:0CoA) [cytosol]
   Genes: WP_067990830.1 or WP_068002110.1 or WP_068007056.1 or WP_068008729.1 or WP_068008778.1 or WP_068008895.1 or WP_068009218.1 or WP_082875575.1 or WP_082876618.1

68. Fatty-acid-CoA thioesterase (tetradecanoate), EC 3.1.2.2
   H2O + Tetradecanoyl-CoA (n-C14:0CoA) -> CoA + H+ + Tetradecanoate (n-C14:0)  (cytosol)
   Genes: WP_067998817.1 or WP_082875751.1

69. Fatty-acid-CoA ligase (tetradecenoate transport via vectoral Co-A coupling)
   ATP [cytosol] + CoA [cytosol] + H+ [periplasm] + Tetradecenoate (n-C14:1) [periplasm] -> AMP [cytosol] + H+ [cytosol] + Diphosphate [cytosol] + Tetradecenoyl-CoA (n-C14:1CoA) [cytosol]
   Genes: WP_067990830.1 or WP_068007056.1 or WP_068008778.1 or WP_068008895.1 or WP_068009218.1 or WP_082875575.1 or WP_082876618.1

70. Fatty-acid-CoA thioesterase (tetradecenoate)
   H2O + Tetradecenoyl-CoA (n-C14:1CoA) -> CoA + H+ + Tetradecenoate (n-C14:1)  (cytosol)
   Genes: WP_067998817.1

71. Fatty-acid-CoA ligase (hexadecanoate transport via vectoral Co-A coupling)
   ATP [cytosol] + CoA [cytosol] + H+ [periplasm] + Hexadecanoate (n-C16:0) [periplasm] -> AMP [cytosol] + H+ [cytosol] + Palmitoyl-CoA (n-C16:0CoA) [cytosol] + Diphosphate [cytosol]
   Genes: WP_067990830.1 or WP_068002110.1 or WP_068007056.1 or WP_068008729.1 or WP_068008778.1 or WP_068008895.1 or WP_068009218.1 or WP_082875575.1 or WP_082876618.1

72. Fatty-acid-CoA thioesterase (hexadecanoate), EC 3.1.2.22
   H2O + Palmitoyl-CoA (n-C16:0CoA) -> CoA + H+ + Hexadecanoate (n-C16:0)  (cytosol)
   Genes: WP_067998817.1 or WP_082875751.1

73. Fatty-acid-CoA ligase (hexadecenoate transport via vectoral Co-A coupling)
   ATP [cytosol] + CoA [cytosol] + H+ [periplasm] + Hexadecenoate (n-C16:1) [periplasm] -> AMP [cytosol] + H+ [cytosol] + Hexadecenoyl-CoA (n-C16:1CoA) [cytosol] + Diphosphate [cytosol]
   Genes: WP_067990830.1 or WP_068007056.1 or WP_068008778.1 or WP_068008895.1 or WP_068009218.1 or WP_082875575.1 or WP_082876618.1

74. Fatty-acid-CoA thioesterase (hexadecenoate)
   H2O + Hexadecenoyl-CoA (n-C16:1CoA) -> CoA + H+ + Hexadecenoate (n-C16:1)  (cytosol)
   Genes: WP_067998817.1

75. Fatty-acid-CoA ligase (octadecanoate transport via vectoral Co-A coupling)
   ATP [cytosol] + CoA [cytosol] + H+ [periplasm] + Octadecanoate (n-C18:0) [periplasm] -> AMP [cytosol] + H+ [cytosol] + Diphosphate [cytosol] + Stearoyl-CoA (n-C18:0CoA) [cytosol]
   Genes: WP_067990830.1 or WP_068007056.1 or WP_068008778.1 or WP_068008895.1 or WP_068009218.1 or WP_082875575.1 or WP_082876618.1

76. Fatty-acid-CoA thioesterase (octadecanoate), EC 3.1.2.2
   H2O + Stearoyl-CoA (n-C18:0CoA) -> CoA + H+ + Octadecanoate (n-C18:0)  (cytosol)
   Genes: WP_067998817.1 or WP_082875751.1

77. Fatty-acid-CoA ligase (octadecenoate transport via vectoral Co-A coupling)
   ATP [cytosol] + CoA [cytosol] + H+ [periplasm] + Octadecenoate (n-C18:1) [periplasm] -> AMP [cytosol] + H+ [cytosol] + Octadecenoyl-CoA (n-C18:1CoA) [cytosol] + Diphosphate [cytosol]
   Genes: WP_067990830.1 or WP_068007056.1 or WP_068008778.1 or WP_068008895.1 or WP_068009218.1 or WP_082875575.1 or WP_082876618.1

78. Fatty-acid-CoA thioesterase (octadecenoate)
   H2O + Octadecenoyl-CoA (n-C18:1CoA) -> CoA + H+ + Octadecenoate (n-C18:1)  (cytosol)
   Genes: WP_067998817.1

79. Fatty-acid-CoA ligase (hexanoate transport via vectoral Co-A coupling)
   ATP [cytosol] + CoA [cytosol] + H+ [periplasm] + Hexanoate (n-C6:0) [periplasm] -> AMP [cytosol] + H+ [cytosol] + Hexanoyl-CoA (n-C6:0CoA) [cytosol] + Diphosphate [cytosol]
   Genes: WP_067990830.1 or WP_068002110.1 or WP_068007056.1 or WP_068008729.1 or WP_068008778.1 or WP_068008895.1 or WP_068009218.1 or WP_082875575.1 or WP_082876618.1

80. Fatty-acid-CoA thioesterase (hexanoate)
   H2O + Hexanoyl-CoA (n-C6:0CoA) -> CoA + H+ + Hexanoate (n-C6:0)  (cytosol)
   Genes: WP_067998817.1

81. Fatty-acid-CoA ligase (octanoate transport via vectoral Co-A coupling)
   ATP [cytosol] + CoA [cytosol] + H+ [periplasm] + Octanoate (n-C8:0) [periplasm] -> AMP [cytosol] + H+ [cytosol] + Octanoyl-CoA (n-C8:0CoA) [cytosol] + Diphosphate [cytosol]
   Genes: WP_067990830.1 or WP_068002110.1 or WP_068007056.1 or WP_068008729.1 or WP_068008778.1 or WP_068008895.1 or WP_068009218.1 or WP_082875575.1 or WP_082876618.1

82. Fatty-acid-CoA thioesterase (octanoate)
   H2O + Octanoyl-CoA (n-C8:0CoA) -> CoA + H+ + Octanoate (n-C8:0)  (cytosol)
   Genes: WP_067998817.1

83. Glucosamine-1-phosphate N-acetyltransferase, EC 2.3.1.157
   Acetyl-CoA + D-Glucosamine 1-phosphate -> N-Acetyl-D-glucosamine 1-phosphate + CoA + H+  (cytosol)
   Genes: WP_062513283.1

84. UDP-N-acetylglucosamine diphosphorylase, EC 2.7.7.23
   N-Acetyl-D-glucosamine 1-phosphate + H+ + UTP -> Diphosphate + UDP-N-acetyl-D-glucosamine  (cytosol)
   Genes: WP_062513283.1

85. UDP-N-acetylglucosamine 1-carboxyvinyltransferase, EC 2.5.1.7
   Phosphoenolpyruvate + UDP-N-acetyl-D-glucosamine -> Phosphate + UDP-N-acetyl-3-O-(1-carboxyvinyl)-D-glucosamine  (cytosol)
   Genes: WP_067997009.1

86. UDP-N-acetylenolpyruvoylglucosamine reductase, EC 1.3.1.98
   H+ + NADPH + UDP-N-acetyl-3-O-(1-carboxyvinyl)-D-glucosamine -> NADP+ + UDP-N-acetylmuramate  (cytosol)
   Genes: WP_082876006.1

87. UDP-N-acetylmuramoyl-L-alanine synthetase, EC 6.3.2.8
   L-Alanine + ATP + UDP-N-acetylmuramate -> ADP + H+ + Phosphate + UDP-N-acetylmuramoyl-L-alanine  (cytosol)
   Genes: WP_067995863.1

88. UDP-N-acetylmuramoyl-L-alanyl-D-glutamate synthetase, EC 6.3.2.9
   ATP + D-Glutamate + UDP-N-acetylmuramoyl-L-alanine -> ADP + H+ + Phosphate + UDP-N-acetylmuramoyl-L-alanyl-D-glutamate  (cytosol)
   Genes: WP_068006288.1

89. UDP-N-acetylmuramoyl-L-alanyl-D-glutamyl-meso-2,6-diaminopimelate synthetase, EC 6.3.2.13
   Meso-2,6-Diaminoheptanedioate + ATP + UDP-N-acetylmuramoyl-L-alanyl-D-glutamate -> ADP + H+ + Phosphate + UDP-N-acetylmuramoyl-L-alanyl-D-gamma-glutamyl-meso-2,6-diaminopimelate  (cytosol)
   Genes: WP_067998100.1 or WP_068006293.1

90. Alpha-D-glucose cytidylyltransferase, EC 2.7.7.33
   CTP + D-Glucose 1-phosphate + H+ <-> Diphosphate + CDP-glucose  (cytosol)
   Genes: WP_068005231.1

91. CDP glucose 4 6 dehydratase, EC 4.2.1.45
   CDP-glucose -> H2O + CDP-4-dehydro-6-deoxy-D-glucose  (cytosol)

92. CDP 4 dehydro 6 deoxyglucose reductase
   H+ + NADH + CDP-4-dehydro-6-deoxy-D-glucose -> H2O + NAD+ + CDP-4-dehydro-3-6-dideoxy-D-glucose  (cytosol)

93. CDP abequose synthase
   H+ + NADH + CDP-4-dehydro-3-6-dideoxy-D-glucose -> NAD+ + CDP-abequose  (cytosol)

94. Abequosyl transferase
   CDP-abequose + Undecaprenyl diphosphate galactose-rhamnose-mannose -> CDP + H+ + Undecaprenyl diphosphate galactose-rhamnose-mannose-abequose  (cytosol)

95. O-antigen Acetyl-Transferase
   Acetyl-CoA + Undecaprenyl diphosphate galactose-rhamnose-mannose-abequose -> CoA + Undecaprenyl diphosphate galactose-rhamnose-mannose-abequose-acetyl  (cytosol)

96. Glucose-1-phosphate thymidylyltransferase, EC 2.7.7.24
   DTTP + D-Glucose 1-phosphate + H+ -> DTDPglucose + Diphosphate  (cytosol)
   Genes: WP_068008237.1

97. DTDPglucose 4,6-dehydratase, EC 4.2.1.46
   DTDPglucose -> DTDP-4-dehydro-6-deoxy-D-glucose + H2O  (cytosol)
   Genes: WP_062503306.1 or WP_067991481.1 or WP_068003255.1 or WP_068008179.1 or WP_082876629.1

98. DTDP-4-dehydrorhamnose 3,5-epimerase, EC 5.1.3.13
   DTDP-4-dehydro-6-deoxy-D-glucose -> DTDP-4-dehydro-6-deoxy-L-mannose  (cytosol)
   Genes: WP_067999279.1 or WP_068005233.1

99. DTDP-4-dehydrorhamnose reductase, EC 1.1.1.133
   DTDP-4-dehydro-6-deoxy-L-mannose + H+ + NADPH -> DTDP-L-rhamnose + NADP+  (cytosol)
   Genes: WP_082875391.1

100. Rhamnosyl transferase
   DTDP-L-rhamnose + Undecaprenyl diphosphate galactose -> DTDP + H+ + Undecaprenyl diphosphate galactose-rhamnose  (cytosol)

101. Mannosyl transferase
   GDP-D-mannose + Undecaprenyl diphosphate galactose-rhamnose -> GDP + H+ + Undecaprenyl diphosphate galactose-rhamnose-mannose  (cytosol)

102. UTP-glucose-1-phosphate uridylyltransferase (irreversible), EC 2.7.7.9
   D-Glucose 1-phosphate + H+ + UTP -> Diphosphate + UDPglucose  (cytosol)
   Genes: WP_067994229.1 or WP_067995814.1

103. UDPglucose 6-dehydrogenase, EC 1.1.1.22
   H2O + 2 NAD+ + UDPglucose -> 3 H+ + 2 NADH + UDP-D-glucuronate  (cytosol)
   Genes: WP_068002249.1

104. Glutamine-fructose-6-phosphate transaminase, EC 2.6.1.16
   D-Fructose 6-phosphate + L-Glutamine -> D-Glucosamine 6-phosphate + L-Glutamate  (cytosol)
   Genes: WP_067996794.1 or WP_067997499.1 or WP_067999754.1

105. Phosphoglucosamine mutase, EC 5.4.2.10
   D-Glucosamine 1-phosphate <-> D-Glucosamine 6-phosphate  (cytosol)

106. Glutamate racemase, EC 5.1.1.3
   D-Glutamate <-> L-Glutamate  (cytosol)
   Genes: WP_067993920.1

107. Myo-inositol 1-phosphatase, EC 3.1.3.25
   H2O + 1D-myo-Inositol 1-phosphate -> Myo-Inositol + Phosphate  (cytosol)
   Genes: WP_067995607.1 or WP_067996642.1 or WP_082876035.1

108. Undecaprenyl-diphosphatase
   H2O + Undecaprenyl diphosphate -> H+ + Phosphate + Undecaprenyl phosphate  (cytosol)
   Genes: WP_067992535.1 or WP_082875481.1 or WP_082876120.1

109. Undecaprenol-phosphate galactosephosphotransferase
   2 H+ + Undecaprenyl phosphate + UDPgalactose -> UMP + Undecaprenyl diphosphate galactose  (cytosol)

110. Undecaprenyl-diphosphatase (periplasm)
   H2O + Undecaprenyl diphosphate -> H+ + Phosphate + Undecaprenyl phosphate  (extracellular space)
   Genes: WP_082875481.1

111. GDP-mannose phyrophosphatase, EC 3.6.1.21
   GDP-D-mannose + H2O -> GMP + 2 H+ + D-Mannose 1-phosphate  (cytosol)

112. Mannose-1-phosphate guanylyltransferase (GDP), EC 2.7.7.22
   GDP + H+ + D-Mannose 1-phosphate -> GDP-D-mannose + Phosphate  (cytosol)
   Genes: WP_067990083.1

Subsystem: Cell Envelope Biosynthesis